# Clavibacter michiganensis subsp. michiganensis CMM84

Carbohydrate-active enzymes of this genome, by CAZy family (locus or protein name [GenBank protein]).
Taxonomy ID: 33013
Lineage: cellular organisms; Bacteria; Bacillati; Actinomycetota; Actinomycetes; Micrococcales; Microbacteriaceae; Clavibacter; Clavibacter michiganensis
Glycoside Hydrolases (GH) in 63 proteins; GlycosylTransferases (GT) in 49 proteins; Polysaccharide Lyases (PL) in 2 proteins; Carbohydrate Esterases (CE) in 3 proteins; Carbohydrate-Binding Modules (CBM) in 12 proteins

GH1 (4): LHJ49_00680 [UDM10776.1]; LHJ49_04710 [UDM11537.1]; LHJ49_00615 [UDM12105.1]; LHJ49_11755 [UDM09952.1]
GH2 (4): LHJ49_00670 [UDM10774.1]; LHJ49_11055 [UDM09820.1]; LHJ49_01965 [UDM11017.1]; LHJ49_01180 [UDM10869.1]
GH3 (8): LHJ49_01675 [UDM10963.1]; LHJ49_00320 [UDM10713.1]; LHJ49_00585 [UDM10758.1]; LHJ49_05530 [UDM11691.1]; LHJ49_00675 [UDM10775.1]; LHJ49_00590 [UDM10759.1]; LHJ49_00660 [UDM10772.1]; LHJ49_05060 [UDM11599.1]
GH4 (1): LHJ49_01930 [UDM11010.1]
GH5+CBM2 (1): LHJ49_12720 (fragment) [UDM10135.1]
GH5+CBM2+CBM63 (1): LHJ49_15550 [UDM12234.1]
GH10 (2): LHJ49_08795 [UDM09398.1]; LHJ49_00625 [UDM10765.1]
GH13 (7): LHJ49_12475 (TreS) [UDM10088.1]; LHJ49_14595 [UDM10479.1]; LHJ49_02810 [UDM11178.1]; LHJ49_13160 (fragment) [UDM10212.1]; LHJ49_09005 (TreS) [UDM09437.1]; LHJ49_07525 (TreY) [UDM12069.1]; LHJ49_07355 [UDM12153.1]
GH15 (2): LHJ49_05695 [UDM11723.1]; LHJ49_04465 [UDM11492.1]
GH26 (3): LHJ49_14030 [UDM10373.1]; LHJ49_11775 (OpgC) [UDM09956.1]; LHJ49_14035 [UDM10374.1]
GH28 (1): LHJ49_14970 [UDM10549.1]
GH31 (2): LHJ49_00705 (YicI) [UDM10781.1]; LHJ49_02000 [UDM11024.1]
GH32 (1): LHJ49_03280 [UDM11267.1]
GH35 (2): LHJ49_14075 [UDM10382.1]; LHJ49_00685 [UDM10777.1]
GH36 (1): LHJ49_01775 [UDM10982.1]
GH38 (2): LHJ49_06650 [UDM11903.1]; LHJ49_01925 [UDM11009.1]
GH43 (2): LHJ49_11535 [UDM09915.1]; LHJ49_00690 [UDM10778.1]
GH43+CBM91 (1): LHJ49_00725 [UDM10785.1]
GH51 (2): LHJ49_12680 [UDM10127.1]; LHJ49_01745 [UDM10977.1]
GH68 (1): LHJ49_03285 [UDM11268.1]
GH78 (1): LHJ49_00700 [UDM10780.1]
GH95 (1): LHJ49_01590 [UDM12116.1]
GH114 (1): LHJ49_02515 [UDM11123.1]
GH127 (1): LHJ49_04260 [UDM11453.1]
GH184 (3): LHJ49_15790 [UDM12306.1]; LHJ49_15605 [UDM12226.1]; LHJ49_14125 [UDM10392.1]
GHnc (1): LHJ49_14500 [UDM10463.1]
GT1 (3): LHJ49_02655 [UDM11151.1]; LHJ49_01285 [UDM10888.1]; LHJ49_01080 [UDM10851.1]
GT2 (14): LHJ49_05475 [UDM11680.1]; LHJ49_14940 [UDM10543.1]; LHJ49_12150 [UDM10027.1]; LHJ49_05420 [UDM11670.1]; LHJ49_08445 [UDM09331.1]; LHJ49_11790 [UDM09959.1]; LHJ49_12005 [UDM10000.1]; LHJ49_05430 [UDM11672.1]; LHJ49_10890 [UDM09788.1]; LHJ49_07100 [UDM11988.1]; LHJ49_06750 [UDM11923.1]; LHJ49_05405 [UDM11667.1]; LHJ49_05415 [UDM11669.1]; LHJ49_05400 [UDM11666.1]
GT2+GT2 (1): LHJ49_04430 [UDM11485.1]
GT4 (14): LHJ49_08395 [UDM09323.1]; LHJ49_15415 [UDM10633.1]; LHJ49_03850 [UDM11376.1]; LHJ49_08420 [UDM09326.1]; LHJ49_09025 (GlgA) [UDM09441.1]; LHJ49_03845 [UDM12129.1]; LHJ49_05355 [UDM11657.1]; LHJ49_13995 [UDM10366.1]; LHJ49_04390 [UDM11477.1]; LHJ49_01430 [UDM10916.1]; LHJ49_04400 [UDM11479.1]; LHJ49_05190 [UDM11625.1]; LHJ49_02650 [UDM11150.1]; LHJ49_08995 [UDM09435.1]
GT9 (3): LHJ49_14050 [UDM10377.1]; LHJ49_13930 [UDM10355.1]; LHJ49_13985 [UDM12202.1]
GT20 (1): LHJ49_05760 [UDM12143.1]
GT28 (1): LHJ49_09760 (MurG) [UDM09580.1]
GT35 (1): LHJ49_07360 (GlgP) [UDM12036.1]
GT39 (1): LHJ49_12490 [UDM10091.1]
GT51 (2): LHJ49_04880 [UDM11568.1]; LHJ49_04905 [UDM11572.1]
GT94 (1): LHJ49_04435 [UDM11486.1]
GT119 (2): LHJ49_09765 (FtsW) [UDM09581.1]; LHJ49_00105 [UDM10675.1]
GTnc (5): LHJ49_04010 [UDM11406.1]; LHJ49_13990 [UDM10365.1]; LHJ49_02880 [UDM11190.1]; LHJ49_08435 [UDM09329.1]; LHJ49_06760 [UDM11925.1]
PL3 (2): LHJ49_00330 [UDM10715.1]; LHJ49_00255 [UDM10702.1]
CE7 (1): LHJ49_01305 [UDM10892.1]
CE14 (2): LHJ49_11385 [UDM09886.1]; LHJ49_11720 (McA) [UDM09945.1]
CBM22+GH10 (1): LHJ49_08800 [UDM09399.1]
CBM48+GH13 (5): LHJ49_07520 (TreZ) [UDM12068.1]; LHJ49_07530 (GlgX) [UDM12070.1]; LHJ49_04085 (GlgX) [UDM11421.1]; LHJ49_07350 (GlgB) [UDM12035.1]; LHJ49_07370 [UDM12038.1]
CBM50+CBM50+CBM50+GH184 (1): LHJ49_09825 [UDM09593.1]
CBM63 (1): LHJ49_07790 [UDM09212.1]